4 hydroxyphenylacetate catabolism in Clostridium cylindrosporum DSM 605
Subsystem of EMBL GEMs Clostridium cylindrosporum DSM 605, a genome-scale metabolic model of Clostridium cylindrosporum DSM 605. It holds 6 reactions and 1 gene.
The model file names no subsystems; reactions are grouped by the subsystem or pathway that their identifiers have in BiGG, VMH, KEGG or MetaCyc, so a group may be only a fragment of its pathway.

1. 4 hydroxyphenylacetate 3 monooxygenase FADH2, EC 1.14.14.9
   FADH2 + O2 + 4-Hydroxyphenylacetate => FAD + H2O + 3-4-Dihydroxyphenylacetate  (cytosol)

2. 3 4 dihydroxyphenylacetate 2 3 dioxygenase, EC 1.13.11.15
   O2 + 3-4-Dihydroxyphenylacetate => H+ + 2-Hydroxy-5-carboxymethylmuconate-Semialdehyde  (cytosol)

3. 4 carboxy 2 hydroxymuconate 6 semialdehyde dehydrogenase, EC 1.2.1.60
   H2O + NAD+ + 2-Hydroxy-5-carboxymethylmuconate-Semialdehyde => 2 H+ + NADH + 5-Carboxymethyl-2-hydroxymuconate  (cytosol)

4. 5 carboxy 2 oxohept 3 enedioate decarboxylation
   H+ + 5-Carboxy-2-oxohept-3-enedioate => CO2 + 2-Hydroxyhepta-2-4-dienedioate  (cytosol)
   Genes: WP_048571501.1

5. 2hh24dd hydratase
   H2O + 2-Hydroxyhepta-2-4-dienedioate => 4-Hydroxy-2-ketopimelate  (cytosol)

6. 4h2kpi Lyase, EC 4.1.2.52
   4-Hydroxy-2-ketopimelate => Pyruvate + Succinic semialdehyde  (cytosol)